293424.21 (emmamglass/bacterialvaginosis_interactions): Taurine and hypotaurine metabolism
Organism: uncultured Gardnerella sp.
3 reactions and 3 genes.
The model file names no subsystems; reactions are grouped by the subsystem or pathway that their identifiers have in BiGG, VMH, KEGG or MetaCyc, so a group may be only a fragment of its pathway.
The model names genes by KEGG entries, such as lre:Lreu_0560. These are probably homologs, not this organism's own genes.

1. Acetate Kinase (Ec:2.7.2.1), EC 2.7.2.15
   ATP + Acetate <=> Acetylphosphate + ADP  (cytosol)
   Genes: lre:Lreu_0560 or achr:C2U31_11105

2. Acetyl-Coa:Phosphate Acetyltransferase, EC 2.3.1.8
   Phosphate + Acetyl-CoA <=> CoA + Acetylphosphate  (cytosol)
   Genes: lre:Lreu_0398

3. Cysteamine:oxygen oxidoreductase, EC 1.13.11.19
   Cysteamine + O2 <=> H+ + Hypotaurine  (cytosol)